Oxidative Phosphorylation in Thermus filiformis ATCC 43280
Subsystem of EMBL GEMs Thermus filiformis ATCC 43280, a genome-scale metabolic model of Thermus filiformis ATCC 43280. It holds 12 reactions and 14 genes.
The model file names no subsystems; reactions are grouped by the subsystem or pathway that their identifiers have in BiGG, VMH, KEGG or MetaCyc, so a group may be only a fragment of its pathway.

1. Calcium transport via ABC system (CA2abc), EC 3.6.3.8
   ATP [cytosol] + H2O [cytosol] + Calcium [extracellular space] → ADP [cytosol] + Calcium [cytosol] + H+ [cytosol] + Phosphate [cytosol]
   Genes: WP_038067712.1

2. Cytochrome oxidase bo3 (ubiquinol-8: 2.5 protons) (CYTBO3)
   2.5 H+ [cytosol] + 0.5 O2 [cytosol] + Ubiquinol-8 [cytosol] → H2O [cytosol] + Ubiquinone-8 [cytosol] + 2.5 H+ [extracellular space]

3. Glucose dehydrogenase (ubiquinone-8 as acceptor) (periplasm) (GLCDpp)
   Ubiquinone-8 [cytosol] + D-Glucose [periplasm] + H2O [periplasm] → Ubiquinol-8 [cytosol] + D-Gluconate [periplasm] + H+ [periplasm]
   Genes: WP_038063785.1

4. L-Lactate dehydrogenase (ubiquinone) (L_LACD2), EC 1.1.2.3
   L-Lactate + Ubiquinone-8 → Pyruvate + Ubiquinol-8  (cytosol)
   Genes: WP_038064833.1 and WP_038064836.1 and WP_045246041.1

5. L-Lactate dehydrogenase (menaquinone) (L_LACD3), EC 1.1.2.3
   L-Lactate + Menaquinone 8 → Menaquinol 8 + Pyruvate  (cytosol)
   Genes: WP_038064833.1 and WP_038064836.1 and WP_045246041.1

6. NADH dehydrogenase (menaquinone-8 & 0 protons) (NADH10)
   H+ + Menaquinone 8 + NADH → Menaquinol 8 + NAD+  (cytosol)
   Genes: WP_038061880.1

7. NADH dehydrogenase (ubiquinone-8 ) (NADH5)
   H+ + NADH + Ubiquinone-8 → NAD+ + Ubiquinol-8  (cytosol)
   Genes: WP_038061880.1

8. NADH dehydrogenase (demethylmenaquinone-8 & 0 protons) (NADH9)
   2-Demethylmenaquinone 8 + H+ + NADH → 2-Demethylmenaquinol 8 + NAD+  (cytosol)
   Genes: WP_038061880.1

9. NADPH Quinone Reductase (Ubiquinone-8) (NADPHQR2)
   H+ + NADPH + Ubiquinone-8 → NADP+ + Ubiquinol-8  (cytosol)
   Genes: WP_038060978.1

10. NAD transhydrogenase (NADTRHD), EC 1.6.1.3
   NAD+ + NADPH → NADH + NADP+  (cytosol)
   Genes: WP_038066358.1 and WP_038066360.1 and WP_038066363.1

11. QRr
   H+ + NADPH + Ubiquinone → NADP+ + Ubiquinol  (cytosol)
   Genes: WP_038065418.1

12. Thioredoxin reductase (NADPH) (TRDR), EC 1.8.1.9
   H+ + NADPH + Oxidized thioredoxin → NADP+ + Reduced thioredoxin  (cytosol)
   Genes: WP_038062967.1 or WP_038065416.1 or WP_038067387.1

Genes: WP_038067712.1, WP_038063785.1, WP_038064833.1, WP_038064836.1, WP_045246041.1, WP_038061880.1, WP_038060978.1, WP_038066358.1, WP_038066360.1, WP_038066363.1, WP_038065418.1, WP_038062967.1, WP_038065416.1, WP_038067387.1